# Maturity onset diabetes of the young - Bos mutus (wild yak)
KEGG pathway bom04950
Organism: Bos mutus (wild yak) (Eukaryotes > Animals > Mammals > Artiodactyla)
Genes are placed on KEGG's reference pathway by orthology. The organism may not use every step.
Class: Human Diseases > Endocrine and metabolic disease

About 2-5% of type II diabetic patients suffer from a monogenic disease with autosomal dominant inheritance. This monogenic form of type II diabetes is called maturity onset diabetes of the young (MODY). We now know that MODY is caused by heterozygous mutations in at least five genes encoding transcription factors: HNF4alpha (MODY1), HNF1alpha (MODY3), PDX1 (MODY4), HNF1beta (MODY5) and NEUROD1 (MODY6). MODY2, which is so far the only subtype not related to a transcription factor, is caused by mutations in the glucokinase gene. Mutations of MODY transcription factor genes lead to abnormal expression of genes involved in pancreatic islet development and metabolism.

## Interactions and regulation (reference wiring, genes placed by orthology)
Key: -> activation, -| inhibition, => induced expression, =| repressed expression, --- binding, -+- dissociation, ..> indirect effect, -/- lost interaction, ... state change.
HHEX ..> PDX1
PDX1 => NR5A2
MNX1 ..> PDX1
ONECUT1 => PDX1
ONECUT1 => HNF1B; NEUROG3
NEUROG3 => NKX2-2; PAX6; PAX4; NEUROD1
NKX2-2 ..> NKX6-1
HES1 -| NEUROG3
FOXA2 => PDX1
PDX1 => NKX6-1; HNF4A
HNF4A => PKLR; SLC2A2
MAFA => PDX1; INS
PAX6 => PDX1; IAPP; GCK; INS
HNF1A => HNF4A; HNF4G; FOXA3
NKX2-2 => INS; GCK; IAPP
NEUROD1 => INS; GCK; IAPP

## Genes
INS (102274400): insulin [K04526]
HES1 (102264508): hairy and enhancer of split 1 [K06054]
HNF4A (102273938): hepatocyte nuclear factor 4 alpha [K07292]
SLC2A2 (102277237): solute carrier family 2 member 2 [K07593]
PDX1 (102274393): insulin promoter factor 1 [K07594]
MAFA (102266335): transcription factor MAFA [K07595]
HHEX (102269887): homeobox protein HEX [K08024]
MNX1 (138987512): homeobox protein HB9 [K08025]
ONECUT1 (102284576): one cut domain, family member 1 (hepatocyte nuclear factor 6) [K08026]
NR5A2 (102285646): nuclear receptor subfamily 5 group A member 2 [K08027]
NEUROG3 (102267060): neurogenin 3 [K08028]
NKX2-2 (102273200): homeobox protein Nkx-2.2 [K08029]
NKX6-1 (102286643): homeobox protein Nkx-6.1 [K08030]
PAX6 (102274155): paired box protein 6 [K08031]
PAX4 (102278048): paired box protein 4 [K08032]
NEUROD1 (102277524): neurogenic differentiation factor 1 [K08033]
HNF1B (102286052): transcription factor 2, hepatocyte nuclear factor 1-beta [K08034]
FOXA2 (102277733): forkhead box protein A2, hepatocyte nuclear factor 3-beta [K08035]
HNF1A (102269810): transcription factor 1, hepatocyte nuclear factor 1-alpha [K08036]
HNF4G (102287808): hepatocyte nuclear factor 4-gamma [K08037]
FOXA3 (102283671): forkhead box protein A3, hepatocyte nuclear factor 3-gamma [K08038]
IAPP (102286942): islet amyloid polypeptide [K08039]
BHLHA15 (102269849): class A basic helix-loop-helix protein 15 [K08040]
PKLR (102273144): pyruvate kinase PKLR [K12406; EC 2.7.1.40]
GCK (102277785): hexokinase-4 isoform X1 [K12407; EC 2.7.1.2]
RFX6 (102275984): regulatory factor X 6 [K19521]
